LPS lipid A biosynthesis in Pseudogulbenkiania ferrooxidans 2002

Class: Bacterial outer membrane biogenesis. Proteins placed by automatic annotation (unreviewed entries).

Member: UDP-N-acetylglucosamine diphosphorylase (EC 2.7.7.23); glucosamine-1-phosphate N-acetyltransferase (EC 2.3.1.157). Genes: glmU (FuraDRAFT_0145, B9YYG0)
  N-acetyl-alpha-D-glucosamine 1-phosphate + UTP + H(+) = UDP-N-acetyl-alpha-D-glucosamine + diphosphate [RHEA:13509]
  alpha-D-glucosamine 1-phosphate + acetyl-CoA = N-acetyl-alpha-D-glucosamine 1-phosphate + CoA + H(+) [RHEA:13725]
Member: UDP-3-O-(3-hydroxymyristoyl)glucosamine N-acyltransferase (EC 2.3.1.191). Genes: lpxD (FuraDRAFT_1631, B9Z2R8)
  a UDP-3-O-[(3R)-3-hydroxyacyl]-alpha-D-glucosamine + a (3R)-hydroxyacyl-[ACP] = a UDP-2-N,3-O-bis[(3R)-3-hydroxyacyl]-alpha-D-glucosamine + holo-[ACP] + H(+) [RHEA:53836]
Member: lipid-A-disaccharide synthase (EC 2.4.1.182). Genes: lpxB (FuraDRAFT_1634, B9Z2S1)
  a lipid X + a UDP-2-N,3-O-bis[(3R)-3-hydroxyacyl]-alpha-D-glucosamine = a lipid A disaccharide + UDP + H(+) [RHEA:67828]
